S-adenosyl-L-methionine biosynthesis in Devosia limi DSM 17137

Class: Amino-acid biosynthesis. Proteins placed by automatic annotation (unreviewed entries).

Other members. Genes: VW29_20610 (A0A0F5L1T7)
